# Vradi0086s00500 targets

Organism: Vigna radiata
Source: PlantRegMap
Method: promoter motif matches that lie in conserved elements or pass the FunTFBS conservation filter

Targets with a functional binding site (FunTFBS) (25):
Vradi05g08540 Vradi01g09670 Vradi0007s01070 Vradi10g11360 Vradi04g07660 Vradi05g19290 Vradi08g21350 Vradi02g08050 Vradi0048s00100 Vradi02g09630 Vradi0350s00040 Vradi07g23530 Vradi07g29520 Vradi07g01950 Vradi03g01010 Vradi10g11370 Vradi0421s00010 Vradi05g20860 Vradi07g29490 Vradi0223s00180 Vradi08g16330 Vradi11g12070 Vradi07g19470 Vradi02g04250 Vradi08g11020

Targets with a motif in a conserved element (66):
Vradi03g01490, Vradi02g06450, Vradi0111s00050, Vradi09g02270, Vradi05g08210, Vradi06g04750, Vradi09g02210, Vradi0083s01120, Vradi03g01450, Vradi04g08020, Vradi08g13090, Vradi01g10930, Vradi01g13750, Vradi10g05490, Vradi07g16790, Vradi03g05100, Vradi05g07860, Vradi11g05500, Vradi02g10880, Vradi05g08660, Vradi11g02260, Vradi07g27090, Vradi0328s00020, Vradi07g02810, Vradi09g04460,
Vradi07g11440, Vradi03g05710, Vradi0095s00180, Vradi03g00420, Vradi02g12130, Vradi08g14910, Vradi11g03640, Vradi0180s00060, Vradi09g04170, Vradi07g23290, Vradi09g03930, Vradi07g19360, Vradi09g01780, Vradi0048s00110, Vradi08g19030, Vradi06g06490, Vradi04g10420, Vradi0111s00200, Vradi05g17450, Vradi07g10450, Vradi01g04120, Vradi08g13150, Vradi08g12290, Vradi0023s00290, Vradi0161s00340,
Vradi11g05860, Vradi02g06910, Vradi08g15590, Vradi04g07100, Vradi06g10900, Vradi06g02960, Vradi07g22750, Vradi03g01640, Vradi06g05300, Vradi06g10760, Vradi01g13740, Vradi02g00550, Vradi0383s00020, Vradi06g15470, Vradi01g05450, Vradi05g09670
